# Butanoate metabolism - Vitreoscilla sp. C1
KEGG pathway vit00650
Organism: Vitreoscilla sp. C1 (Prokaryotes > Bacteria > Betaproteobacteria > Vitreoscilla)
The steps and any description are KEGG's general ones. This genome's genes are matched to them by orthology.
Class: Metabolism > Carbohydrate metabolism

[GABA (gamma-Aminobutyrate) shunt (module M00027, partly present)]
(1) L-Glutamate => 4-Aminobutanoate. Reaction R00261. No gene is listed for this step.
(2) 4-Aminobutanoate <=> Succinate semialdehyde. 4-Aminobutanoate + 2-Oxoglutarate <=> Succinate semialdehyde + L-Glutamate (R01648, EC 2.6.1.19). Catalysed by 4-aminobutyrate aminotransferase: ADP71_01330.
(3) Succinate semialdehyde => Succinate. Succinate semialdehyde + NAD+ + H2O <=> Succinate + NADH + H+ (R00713, EC 1.2.1.16, 1.2.1.24). Catalysed by succinate-semialdehyde dehydrogenase / glutarate-semialdehyde dehydrogenase: ADP71_01340; succinate-semialdehyde dehydrogenase: ADP71_08170. Alternatively: Succinate semialdehyde + NADP+ + H2O <=> Succinate + NADPH + H+ (R00714, EC 1.2.1.16, 1.2.1.79). Catalysed by succinate-semialdehyde dehydrogenase / glutarate-semialdehyde dehydrogenase: ADP71_01340; succinate-semialdehyde dehydrogenase: ADP71_08170.

[Further reactions]
  Acetyl-CoA <=> Acetoacetyl-CoA. 2 Acetyl-CoA <=> CoA + Acetoacetyl-CoA (R00238, EC 2.3.1.9). Catalysed by acetyl-CoA C-acetyltransferase: ADP71_12340.
  Acetoacetate <=> (R)-3-Hydroxybutanoate. (R)-3-Hydroxybutanoate + NAD+ <=> Acetoacetate + NADH + H+ (R01361, EC 1.1.1.30). Catalysed by 3-hydroxybutyrate dehydrogenase: ADP71_06390.
  Propan-2-ol <=> Acetone. Propan-2-ol + NAD+ <=> Acetone + NADH + H+ (R10703, EC 1.1.1.-). Catalysed by alcohol dehydrogenase: ADP71_02060.
  Succinate <=> Fumarate. Quinone + Succinate <=> Hydroquinone + Fumarate (R02164, EC 1.3.5.1). Catalysed by succinate dehydrogenase flavoprotein subunit: ADP71_26220; succinate dehydrogenase iron-sulfur subunit: ADP71_26210; succinate dehydrogenase cytochrome b subunit: ADP71_26250; succinate dehydrogenase membrane anchor subunit: ADP71_26240.
  Pyruvate => (S)-2-Acetolactate. (S)-2-Acetolactate + CO2 <=> 2 Pyruvate (R00226, EC 2.2.1.6). Catalysed by acetolactate synthase I/II/III large subunit: ADP71_10920; acetolactate synthase I/III small subunit: ADP71_10930.
  (R)-Acetoin <=> (R,R)-Butane-2,3-diol. (R,R)-Butane-2,3-diol + NAD+ <=> (R)-Acetoin + NADH + H+ (R02946, EC 1.1.1.4). Catalysed by (R,R)-butanediol dehydrogenase / meso-butanediol dehydrogenase / diacetyl reductase: ADP71_01250.
  Diacetyl => (R)-Acetoin. (R)-Acetoin + NAD+ <=> Diacetyl + NADH + H+ (R02855, EC 1.1.1.303). Catalysed by (R,R)-butanediol dehydrogenase / meso-butanediol dehydrogenase / diacetyl reductase: ADP71_01250.
  (S)-3-Hydroxybutanoyl-CoA <=> Acetoacetyl-CoA. (S)-3-Hydroxybutanoyl-CoA + NAD+ <=> Acetoacetyl-CoA + NADH + H+ (R01975, EC 1.1.1.35). Catalysed by 3-hydroxyacyl-CoA dehydrogenase: ADP71_01310.
  (R)-3-Hydroxybutanoyl-CoA <=> Acetoacetyl-CoA. (R)-3-Hydroxybutanoyl-CoA + NADP+ <=> Acetoacetyl-CoA + NADPH + H+ (R01977, EC 1.1.1.36). Catalysed by acetoacetyl-CoA reductase: ADP71_10340.
  (R)-3-Hydroxybutanoyl-CoA <=> Crotonoyl-CoA. (R)-3-Hydroxybutanoyl-CoA <=> Crotonoyl-CoA + H2O (R03027, EC 4.2.1.55). Catalysed by 3-hydroxybutyryl-CoA dehydratase: ADP71_32690.
  (R)-3-Hydroxybutanoyl-CoA <=> Poly-beta-hydroxybutyrate. n (R)-3-Hydroxybutanoyl-CoA <=> Poly-beta-hydroxybutyrate + n CoA (R04254, EC 2.3.1.304). Catalysed by poly[(R)-3-hydroxyalkanoate] polymerase subunit PhaC: ADP71_12350.
  Succinyl-CoA <=> Succinate. Succinyl-CoA + Acetate <=> Acetyl-CoA + Succinate (R10343, EC 2.8.3.18). Catalysed by succinyl-CoA:acetate CoA-transferase: ADP71_10000.
  meso-2,3-Butanediol <=> (S)-Acetoin. meso-2,3-Butanediol + NAD+ <=> (S)-Acetoin + NADH + H+ (R10504, EC 1.1.1.-). Catalysed by (R,R)-butanediol dehydrogenase / meso-butanediol dehydrogenase / diacetyl reductase: ADP71_01250.

[Other genes on the map]
  ADP71_06410: subunit
  ADP71_06400: subunit
